Tsr2
Organism: Mus musculus (translated from human by orthology)
Evidence: text mining, prediction, high-throughput screens or automatic expansion of pathway diagrams; not curated as such by hand
Identifier: Q8C8T8
Protein name: Pre-rRNA-processing protein TSR2 homolog

Text-mined or predicted regulation:
1. Transcription factors without a cited paper, each regulates transcription of Tsr2: Cebpa, Ctcf, E2f4, Ets1 [PAZAR, DoRothEA confidence D]